Virion - Ebolavirus, Lyssavirus and Morbillivirus - Osmia bicornis bicornis (red mason bee)
KEGG pathway obb03265
Organism: Osmia bicornis bicornis (red mason bee) (Eukaryotes > Animals > Insects > Hymenoptera)
Genes are placed on KEGG's reference pathway by orthology. The organism may not use every step.
Class: Genetic Information Processing > Information processing in viruses

Genes:
* 114872596: NPC1-like intracellular cholesterol transporter 1 [K12385]
* Npc1a (114879441): NPC intracellular cholesterol transporter 1 isoform X1 [K12385]
* 114880737: NPC intracellular cholesterol transporter 1 homolog 1b-like isoform X1 [K12385]
* Fas2 (114878272): fasciclin-2 isoform X1 [K06491]
